AGORA2 Desulfovibrio desulfuricans subsp desulfuricans DSM 642, a genome-scale metabolic model of Desulfovibrio desulfuricans subsp desulfuricans DSM 642: subsystems with one or two reactions

Ascorbate and aldarate metabolism
1. 2-Dehydro-3-deoxy-L-arabinonate hydro-lyase, EC 4.2.1.43
   2-Dehydro-3-deoxy-L-pentonate → 2,5-Dioxopentanoate + H2O  (cytosol)
   Genes: g.207114.CDS.634
2. galactarate dehydratase, EC 4.2.1.42
   D-Galactarate → 5-Dehydro-4-deoxy-D-glucarate + H2O  (cytosol)
   Genes: g.207114.CDS.64

Benzoate degradation
1. 4-oxalocrotonate tautomerase, EC 5.3.2.6
   2-Hydroxymuconate ⇌ 4-Oxalocrotonate  (cytosol)
   Genes: g.207114.CDS.1796
2. 4-carboxymuconolactone decarboxylase, EC 4.1.1.44
   2-Carboxy-2,5-dihydro-5-oxofuran-2-acetate + H+ → 5-Oxo-4,5-dihydrofuran-2-acetate + CO2  (cytosol)
   Genes: g.207114.CDS.1437

Fatty acid oxidation
1. Acetyl Coenzyme A Acp Transacylase, EC 2.3.1.38
   acyl carrier protein + Acetyl-CoA ⇌ Acetyl-ACP + CoA  (cytosol)
   Genes: (g.207114.CDS.1534 or g.207114.CDS.1599 or g.207114.CDS.1165 or g.207114.CDS.1017 or g.207114.CDS.1367) and (g.207114.CDS.1300 or g.207114.CDS.2531)
2. Malonyl Coenzyme A-Acp Transacylase, EC 2.3.1.85
   acyl carrier protein + Malonyl-CoA ⇌ CoA + Malonyl-[acyl-carrier protein]  (cytosol)
   Genes: g.207114.CDS.66 or g.207114.CDS.793 or g.207114.CDS.321

Methane metabolism
1. Coenzyme B:coenzyme M:methanophenazine oxidoreductase, EC 1.8.98.1
   CoM-S-S-CoB + Dihydromethanophenazine ⇌ Coenzyme B + Coenzyme M + Methanophenazine  (cytosol)
   Genes: g.207114.CDS.1873 or g.207114.CDS.1925 or (g.207114.CDS.1747 or g.207114.CDS.1010)

N-glycan degradation
1. Dolichyl-beta-D-mannosyl-phosphate dolichylphosphohydrolase
   Dolichyl phosphate D-mannose, human liver homolog + 10 H2O ⇌ dolichyl phosphate(2-) + 10 H+ + 10 D-Mannose  (cytosol)

Cholesterol metabolism
1. Dimethylallyltranstransferase, EC 2.5.1.1
   Dimethylallyl diphosphate + Isopentenyl diphosphate → Geranyl diphosphate + Diphosphate  (cytosol)
   Genes: unknown genes and g.207114.CDS.2044 and unknown gene
2. Geranyltranstransferase, EC 2.5.1.10
   Geranyl diphosphate + Isopentenyl diphosphate → Farnesyl diphosphate + Diphosphate  (cytosol)
   Genes: unknown gene and g.207114.CDS.2044 and unknown genes

Starch and sucrose metabolism
1. glycogen phosphorylase
   Glycogen + phosphate → D-Glucose 1-phosphate  (cytosol)
   Genes: g.207114.CDS.2857
2. Glucose-1-phosphate cytidylyltransferase (EC 2.7.7.33)
   CTP + D-Glucose 1-phosphate + H+ ⇌ CDPglucose + Diphosphate  (cytosol)
   Genes: g.207114.CDS.416

Nucleotide sugar metabolism
1. Glucose-1-Phosphate Thymidylyltransferase, EC 2.7.7.24
   dTTP + D-Glucose 1-phosphate + H+ → dTDP-glucose(2-) + Diphosphate  (cytosol)
   Genes: g.207114.CDS.482
2. DTDPglucose 4, 6-Dehydratase, EC 4.2.1.46
   dTDP-glucose(2-) → dTDP-4-dehydro-6-deoxy-alpha-D-glucose(2-) + H2O  (cytosol)
   Genes: g.207114.CDS.64

Galactose metabolism
1. UTP-Glucose-1-Phosphate Uridylyltransferase, EC 2.7.7.9
   D-Glucose 1-phosphate + H+ + UTP ⇌ Diphosphate + UDPglucose  (cytosol)
   Genes: g.207114.CDS.1702
2. UDPglucose 4-Epimerase, EC 5.1.3.2
   UDPglucose ⇌ UDP-D-galactose(2-)  (cytosol)
   Genes: g.207114.CDS.2057 or g.207114.CDS.1173 or g.207114.CDS.1767 or g.207114.CDS.1424

tRNA Charging
1. glutamyl-tRNA reductase, EC 1.2.1.70
   L-Glutamyl-tRNA(Glu) + H+ + NADPH → L-Glutamate 1-semialdehyde + NADP+ + tRNA (Glu)  (cytosol)
   Genes: g.207114.CDS.1242
2. Glutamyl-tRNA synthetase, EC 6.1.1.17
   ATP + L-glutamate + tRNA (Glu) → AMP + L-Glutamyl-tRNA(Glu) + Diphosphate  (cytosol)
   Genes: g.207114.CDS.706

Tetrahydrobiopterin metabolism
1. GTP Cyclohydrolase I, EC 3.5.4.16
   GTP + H2O → 7,8-dihydroneopterin 3-triphosphate(4-) + Formate + H+  (cytosol)
   Genes: g.207114.CDS.99 or g.207114.CDS.699

Miscellaneous
1. Carboxylic Acid Dissociation, EC 4.2.1.1
   CO2 + H2O ⇌ H+ + Bicarbonate  (cytosol)
   Genes: g.207114.CDS.1330

Drug metabolism
1. H+/K+ Gastric/Non-Gastric P-ATPase And ABC ATPase, periplasmatic, EC 3.6.3.10, 3.6.3.12
   ATP [cytosol] + H2O [cytosol] + potassium [periplasm] → ADP [cytosol] + H+ [periplasm] + potassium [cytosol] + phosphate [cytosol]

Squalene and cholesterol synthesis
1. Hydroxymethylglutaryl CoA synthase, EC 2.3.3.10
   CoA + H+ + Hydroxymethylglutaryl-CoA ⇌ Acetoacetyl-CoA + Acetyl-CoA + H2O  (cytosol)
   Genes: g.207114.CDS.2343 or g.207114.CDS.1987

N-glycan metabolism
1. GDPmannose:Dolichyl-Phosphate O-Beta-D-Mannosyltransferase, EC 2.4.1.83
   dolichyl phosphate(2-) + GDP-alpha-D-mannose(2-) → Dolichyl phosphate D-mannose, human liver homolog + GDP  (cytosol)

Biosynthesis of siderophore group nonribosomal peptides
1. isochorismatase, EC 3.3.2.1
   H2O + Isochorismate → 2,3-Dihydro-2,3-dihydroxybenzoate + Pyruvate  (cytosol)
   Genes: g.207114.CDS.1761

Nitrogen metabolism
1. Nitrogenase, EC 1.19.6.1
   16 ATP + 8 Reduced ferredoxin + 16 H2O + 2 Nitrogen → 16 ADP + 8 Oxidized ferredoxin + 2 Hydrogen + 12 H+ + 4 Ammonium + 16 phosphate  (cytosol)
   Genes: g.207114.CDS.2804 or g.207114.CDS.2474 or g.207114.CDS.2355

Oxidative phosphorylation
1. Inorganic Diphosphatase, EC 3.6.1.1
   H2O + Diphosphate → H+ + 2 phosphate  (cytosol)
   Genes: g.207114.CDS.1194

Vitamin A metabolism
1. Retinol Dehydrogenase (All-Trans), EC 1.1.1.1, 1.1.1.105
   NAD+ + All-trans-Retinol ⇌ H+ + NADH + All-trans-Retinal  (cytosol)
   Genes: g.207114.CDS.2309 or g.207114.CDS.2181

Lipoate metabolism
1. RE1944, EC 2.3.1.65
   ATP + Lipoate ⇌ lipoyl-AMP(1-) + Diphosphate  (cytosol)
   Genes: g.207114.CDS.2105

Carbon fixation in photosynthetic organisms
1. Sedoheptulose 1,7-bisphosphate 1-phosphohydrolase
   H2O + Sedoheptulose 1,7-bisphosphate → phosphate + Sedoheptulose 7-phosphate  (cytosol)
   Genes: g.207114.CDS.651 or g.207114.CDS.94

Selenoamino acid metabolism
1. Se-Adenosylselenohomocysteine Hydrolase, EC 3.3.1.1
   H2O + Se-Adenosylselenohomocysteine → Adenosine + Selenohomocysteine  (cytosol)
   Genes: g.207114.CDS.1761
2. Selenophosphate Synthase, EC 2.7.9.3
   ATP + H2O + Selenide → AMP + phosphate + Selenophosphate  (cytosol)
   Genes: g.207114.CDS.1923 or g.207114.CDS.1802

ROS detoxification
1. Superoxide Dismutase, EC 1.15.1.1
   2 H+ + 2 superoxide → Hydrogen peroxide + O2  (cytosol)
   Genes: g.207114.CDS.734 or g.207114.CDS.2557 or g.207114.CDS.734
2. hydrogen peroxide reductase (thioredoxin), EC 1.11.1.7
   Hydrogen peroxide + Reduced thioredoxin → 2 H2O + Oxidized thioredoxin  (cytosol)
   Genes: g.207114.CDS.1387 or g.207114.CDS.1045

Bile acid synthesis
1. Alcohol Dehydrogenase Bile Acid Biosynthesis
   NAD+ + 5beta-cholestane-3alpha,7alpha,26-triol ⇌ H+ + NADH + 3alpha,7alpha-dihydroxy-5beta-cholestan-26-al  (cytosol)
   Genes: g.207114.CDS.2181 or g.207114.CDS.2309